Pathway: Photosynthesis - antenna proteins - Pyrus communis (pear)
KEGG pathway pcox00196
Organism: Pyrus communis (pear) (Eukaryotes > Plants > Eudicots > Rose family)
Projected from a reference pathway through KEGG orthologs, so not all of it need apply to this organism.
Only part of this genome's gene assignments is listed here.
Class: Metabolism > Energy metabolism

The chlorophyll-binding subunits of photosystems I and II are internal antenna light-harvesting proteins of oxygenic photosynthesis. The antenna proteins that exist in phycobilisomes in cyanobacteria and light-harvesting chlorophyll protein complexes in green plants act as peripheral antenna systems, enabling more efficient absorption of light energy.

Genes
- 137733727: chlorophyll a-b binding protein 6, chloroplastic-like [K08907]
- 137731511: chlorophyll a-b binding protein, chloroplastic-like [K08908]
- 137736624: chlorophyll a-b binding protein, chloroplastic [K08908]
- 137713638: chlorophyll a-b binding protein P4, chloroplastic [K08910]
- LHCA5 (137747002): light-harvesting complex I chlorophyll a/b binding protein 5 [K08911]
- 137707516: chlorophyll a-b binding protein of LHCII type I, chloroplastic-like [K08912]
- 137729231: chlorophyll a-b binding protein of LHCII type I, chloroplastic-like [K08912]
- 137740042: chlorophyll a-b binding protein 151, chloroplastic [K08913]
- 137724485: chlorophyll a-b binding protein CP26, chloroplastic-like [K08916]
- 137728848: chlorophyll a-b binding protein CP26, chloroplastic-like [K08916]
- 137710666: light-harvesting complex II chlorophyll a/b binding protein 7 [K14172]
